EMBL GEMs Porphyrobacter mercurialis Coronado: Methionine Metabolism
Organism: Porphyrobacter mercurialis Coronado
12 reactions and 12 genes.
The model file names no subsystems; reactions are grouped by the subsystem or pathway that their identifiers have in BiGG, VMH, KEGG or MetaCyc, so a group may be only a fragment of its pathway.

1. Homoserine O trans acetylase, EC 2.3.1.31
   Acetyl-CoA + L-Homoserine <-> CoA + O Acetyl L homoserine  (cytosol)
   Genes: WP_039097358.1 or (WP_039097358.1 and WP_039097360.1)

2. Metb1, EC 2.5.1.48
   L-Cysteine + O Acetyl L homoserine -> Acetate + L-Cystathionine + H+  (cytosol)

3. Cystathionine b-lyase, EC 4.4.1.8
   L-Cystathionine + H2O -> L-Homocysteine + Ammonium + Pyruvate  (cytosol)
   Genes: WP_039095740.1

4. Adenosylhomocysteinase, EC 3.3.1.1
   S-Adenosyl-L-homocysteine + H2O <-> Adenosine + L-Homocysteine  (cytosol)
   Genes: WP_039094568.1

5. Methionine synthase, EC 2.1.1.13
   5-Methyltetrahydrofolate + L-Homocysteine -> H+ + L-Methionine + 5,6,7,8-Tetrahydrofolate  (cytosol)
   Genes: WP_039096427.1

6. Methionine adenosyltransferase, EC 2.5.1.6
   ATP + H2O + L-Methionine -> S-Adenosyl-L-methionine + Phosphate + Diphosphate  (cytosol)
   Genes: WP_039097374.1

7. Cytosine 5 methyltransferase, EC 2.1.1.37
   S-Adenosyl-L-methionine + Cytosine <-> S-Adenosyl-L-homocysteine + H+ + 5-Methylcytosine  (cytosol)

8. Methionine oxidation (spontaneous)
   Hydrogen peroxide + L-Methionine -> H2O + L-Methionine Sulfoxide  (cytosol)
   Genes: none (spontaneous)

9. L-methionine-S-oxide reductase, EC 1.8.4.14
   L-Methionine Sulfoxide + Reduced thioredoxin -> H2O + L-Methionine + Oxidized thioredoxin  (cytosol)
   Genes: WP_039093897.1 or WP_039097053.1 or (WP_039094579.1 and WP_039096773.1) or (WP_039094579.1 and WP_039097053.1)

10. Methionine oxidation 2 (spontaneous)
   Hydrogen peroxide + L-Methionine -> H2O + L-methionine-R-sulfoxide  (cytosol)
   Genes: none (spontaneous)

11. L-methionine-R-sulfoxide reductase, EC 1.8.4.14
   L-methionine-R-sulfoxide + Reduced thioredoxin -> H2O + L-Methionine + Oxidized thioredoxin  (cytosol)
   Genes: WP_039093897.1 or WP_039095626.1 or (WP_039094579.1 and WP_039097280.1)

12. METS, EC 2.1.1.13
   5-Methyltetrahydrofolate + L-Homocysteine -> L-Methionine + 5,6,7,8-Tetrahydrofolate  (cytosol)
   Genes: WP_039096427.1

Genes: WP_039094568.1, WP_039095740.1, WP_039097358.1, WP_039097360.1, WP_039097374.1, WP_039096427.1, WP_039093897.1, WP_039097053.1, WP_039094579.1, WP_039096773.1, WP_039095626.1, WP_039097280.1